Ligand: EDA
Organism: Pan troglodytes

Receptors in cell-cell communication lists:
- EDA2R: listed by ConnectomeDB2025; inferred from the human pair; PMID 11039935, 12270937
- EDAR: listed by ConnectomeDB2025; inferred from the human pair; PMID 11039935, 11309369